Organism: Rattus norvegicus

Inferred computationally, by protein orthology, from the curated human pathway; names of forms and residue numbers follow that pathway's proteins.

Steps in order:

Reaction 1: HLTF binds monoUb-K164-PCNA, RAD6:RAD18, UBE2V2:Ub:UBE2N
Ub:UBE2N:UBE2V2 + MonoUb:K164-PCNA homotrimer + RAD18:UBE2B + HLTF => HLTF:monoUb:K164-PCNA:RAD18:UBE2B:Ub:UBE2N:UBE2V2
Takes place in: nucleoplasm
Where:
  Ub:UBE2N:UBE2V2 = complex of UBE2V2, Ub:UBE2N
  Ub:UBE2N = complex of Ub-C87-UBE2N, Ubiquitin
  Ub-C87-UBE2N: with S-(glycyl)-L-cysteine (Cys-Gly) at 87
  Ubiquitin = any of Uba52(1-76), Ubc(1-76), UBB(1-76), Rps27a(1-76)
  MonoUb:K164-PCNA homotrimer = complex of 2 PCNA, MonoUb:K164-PCNA
  MonoUb:K164-PCNA = complex of MonoUb-K164-PCNA, Ubiquitin
  MonoUb-K164-PCNA: with ubiquitinylated lysine at 164
  RAD18:UBE2B = complex of 2 UBE2B, RAD18 homodimer
  RAD18 homodimer = complex of 2 RAD18
  HLTF:monoUb:K164-PCNA:RAD18:UBE2B:Ub:UBE2N:UBE2V2 = complex of Ub:UBE2N:UBE2V2, MonoUb:K164-PCNA homotrimer, RAD18:UBE2B, HLTF
PMID: 19723507, 18316726, 18719106
Next: step 2

Reaction 2: HLTF polyubiquitinates monoubiquitinated PCNA
8 Ub:UBE2N:UBE2V2 + HLTF:monoUb:K164-PCNA:RAD18:UBE2B:Ub:UBE2N:UBE2V2 => RAD18:UBE2B + K63polyUb-K164-PCNA homotrimer + HLTF + 9 UBE2N:UBE2V2
Takes place in: nucleoplasm
Catalysed by: HLTF:monoUb:K164-PCNA:RAD18:UBE2B:Ub:UBE2N:UBE2V2, ubiquitin protein ligase activity (active unit: HLTF) (EC 2.3.2.-)
Where:
  K63polyUb-K164-PCNA homotrimer = complex of 3 K63polyUb-K164-PCNA
  K63polyUb-K164-PCNA: with ubiquitinylated lysine at 164
  UBE2N:UBE2V2 = complex of UBE2N, UBE2V2
PMID: 19723507, 26350214, 18316726, 21396873, 18719106

Reaction 3: SHPRH binds monoUb-K164-PCNA, RAD6:RAD18, UBE2V2:Ub:UBE2N
Ub:UBE2N:UBE2V2 + MonoUb:K164-PCNA homotrimer + RAD18:UBE2B + SHPRH => SHPRH:monoUb:K164-PCNA:RAD18:UBE2B:Ub:UBE2N:UBE2V2
Takes place in: nucleoplasm
Where:
  SHPRH:monoUb:K164-PCNA:RAD18:UBE2B:Ub:UBE2N:UBE2V2 = complex of Ub:UBE2N:UBE2V2, MonoUb:K164-PCNA homotrimer, RAD18:UBE2B, SHPRH
PMID: 17130289, 17108083, 18719106
Next: step 4

Reaction 4: SHPRH polyubiquitinates monoubiquitinated PCNA
SHPRH:monoUb:K164-PCNA:RAD18:UBE2B:Ub:UBE2N:UBE2V2 + 8 Ub:UBE2N:UBE2V2 => RAD18:UBE2B + K63polyUb-K164-PCNA homotrimer + SHPRH + 9 UBE2N:UBE2V2
Takes place in: nucleoplasm
Catalysed by: SHPRH:monoUb:K164-PCNA:RAD18:UBE2B:Ub:UBE2N:UBE2V2, ubiquitin protein ligase activity (active unit: SHPRH) (EC 2.3.2.-)
PMID: 17130289, 17108083, 18719106

Reaction 5: RNF144A binds PRKDC and Ubiquitin:UBE2L3
Ub:UBE2L3 [cytosol] + Rnf144a [endosome membrane] + PRKDC [cytosol] => RNF144A:PRKDC:Ub:UBE2L3 [cytosol]
Where:
  Ub:UBE2L3 = complex of Ub-C86-UBE2L3, ubiquitin
  Ub-C86-UBE2L3: with S-(glycyl)-L-cysteine (Cys-Gly) at 86
  ubiquitin = any of Uba52(1-76), Ubc(1-76), UBB(1-76), Rps27a(1-76)
  RNF144A:PRKDC:Ub:UBE2L3 = complex of Ub:UBE2L3, Rnf144a, PRKDC
PMID: 24979766, 26216882
Next: step 6

Reaction 6: RNF144A polyubiquitinates PRKDC
2 Ub:UBE2L3 [cytosol] + RNF144A:PRKDC:Ub:UBE2L3 [cytosol] => K48polyUb-PRKDC [cytosol] + Rnf144a [endosome membrane] + 3 UBE2L3 [cytosol]
Catalysed by: RNF144A:PRKDC:Ub:UBE2L3 [cytosol], ubiquitin protein ligase activity (active unit: Rnf144a) (EC 2.3.2.-)
Where:
  K48polyUb-PRKDC: with ubiquitinylated lysine
PMID: 24979766, 26216882

Reaction 7: RNF181 binds BCL10 and Ubiquitin:E2
Ub:UBE2D1,UBE2D2,UBE2D3, UBE2E1,UBE2N [cytosol] + BCL10 [cytosol] + RNF181 [cytoplasm] => RNF181:BCL10:Ub:E2 [cytoplasm]
Where:
  Ub:UBE2D1,UBE2D2,UBE2D3, UBE2E1,UBE2N = complex of ubiquitin, Ub-UBE2D1,2,3,UBE2E1,UBE2N
  Ub-UBE2D1,2,3,UBE2E1,UBE2N = any of Ub-C85-UBE2D1, Ub-C85-UBE2D2, Ub-C85-UBE2D3, Ub-C131-UBE2E1, Ub-C87-UBE2N
  Ub-C85-UBE2D1: with S-(glycyl)-L-cysteine (Cys-Gly) at 85
  Ub-C85-UBE2D2: with S-(glycyl)-L-cysteine (Cys-Gly) at 85
  Ub-C85-UBE2D3: with S-(glycyl)-L-cysteine (Cys-Gly) at 85
  Ub-C131-UBE2E1: with S-(glycyl)-L-cysteine (Cys-Gly) at 131
  RNF181:BCL10:Ub:E2 = complex of Ub:UBE2D1,UBE2D2,UBE2D3, UBE2E1,UBE2N, BCL10, RNF181
PMID: 26711259
Next: step 8

Reaction 8: RNF181 polyubiquinates BCL10
2 Ub:UBE2D1,UBE2D2,UBE2D3, UBE2E1,UBE2N [cytosol] + RNF181:BCL10:Ub:E2 [cytoplasm] => RNF181 [cytoplasm] + 3 UBE2D1,UBE2D2,UBE2D3,UBE2E1,UBE2N [cytosol] + K48polyUb-BCL10 [cytosol]
Catalysed by: RNF181:BCL10:Ub:E2 [cytoplasm], ubiquitin protein ligase activity (active unit: RNF181) (EC 2.3.2.-)
Where:
  UBE2D1,UBE2D2,UBE2D3,UBE2E1,UBE2N = any of UBE2D1, UBE2D2, UBE2D3, UBE2E1, UBE2N
  K48polyUb-BCL10: with ubiquitinylated lysine
PMID: 26711259

Reaction 9: RNF20:RNF40 binds PAF complex, Ubiquitin:UBE2A,B (Ubiquitin:RAD6), WAC and Histone H2B
Ub:UBE2A,B + RNF20:RNF40 + WAC + Histone HIST1H2B + PAF1C => PAF1c:WAC:RNF20:RNF40:Ub:UBE2A,B:HIST1H2B
Takes place in: nucleoplasm
Where:
  Ub:UBE2A,B = complex of Ub-C88-UBE2A,B, Ubiquitin
  Ub-C88-UBE2A,B = any of Ub-C88-UBE2A, Ub-C88-UBE2B
  Ub-C88-UBE2A: with S-(glycyl)-L-cysteine (Cys-Gly) at 88
  Ub-C88-UBE2B: with S-(glycyl)-L-cysteine (Cys-Gly) at 88
  RNF20:RNF40 = complex of 2 RNF40, 2 RNF20
  Histone HIST1H2B = any of H2bc1, A0A8I6A7P3, Hist1h2bq, A0A8I6AGQ8, H2bc4, Homologues of HIST1H2BM, A0A8I6AFW8
  Homologues of HIST1H2BM = any of HIST1H2BM (H2bcl1), Hist1h2bq
  PAF1C = complex of CDC73, Skic8, LEO1, PAF1, CTR9, Ghost homologue of RTF1
  PAF1c:WAC:RNF20:RNF40:Ub:UBE2A,B:HIST1H2B = complex of Ub:UBE2A,B, RNF20:RNF40, WAC, Histone HIST1H2B, PAF1C
PMID: 16307923, 27569044, 21329877, 22021426, 19410543
Next: step 10

Reaction 10: RNF20:RNF40 monoubiquitinates Histone H2B
PAF1c:WAC:RNF20:RNF40:Ub:UBE2A,B:HIST1H2B => UBE2A,B + RNF20:RNF40 + HIST1H2BA-D,H,J-O + WAC + PAF1C
Takes place in: nucleoplasm
Catalysed by: PAF1c:WAC:RNF20:RNF40:Ub:UBE2A,B:HIST1H2B, ubiquitin protein ligase activity (active unit: RNF20:RNF40) (EC 2.3.2.-)
Where:
  UBE2A,B = any of UBE2A, UBE2B
  HIST1H2BA-D,H,J-O = any of H2bc1 {ubiquitinylated lysine at 120}, Ub-HIST1H2BC homologue A0A8I6A7P3, Hist1h2bq {ubiquitinylated lysine at 120}, Ub-HIST1H2BH homologue A0A8I6AGQ8, H2bc4 {ubiquitinylated lysine at 120}, Homologues of Ub-HIST1H2BM, Ub-HIST1H2BN homologue A0A8I6AFW8
  Ub-HIST1H2BC homologue A0A8I6A7P3: with ubiquitinylated lysine at 120
  Ub-HIST1H2BH homologue A0A8I6AGQ8: with ubiquitinylated lysine at 120
  Homologues of Ub-HIST1H2BM = any of ENSRNOG00000066901 (H2bcl1) {ubiquitinylated lysine at 120}, Hist1h2bq {ubiquitinylated lysine at 120}
  Ub-HIST1H2BN homologue A0A8I6AFW8: with ubiquitinylated lysine at 120
PMID: 16307923, 27798111, 21329877, 25170678, 19410543

Reaction 11: RNF152 binds RRAGA:GDP and Ubiquitin:UBE2D3
RRAGA:GDP [cytosol] + Ub:UBE2N [cytosol] + RNF152 [lysosomal membrane] => RNF152:RRAGA:GDP:Ub:UBE2N [lysosomal membrane]
Where:
  RRAGA:GDP = complex of GDP, RRAGA
  RNF152:RRAGA:GDP:Ub:UBE2N = complex of RRAGA:GDP, Ub:UBE2N, RNF152
PMID: 25936802, 21203937
Next: step 12

Reaction 12: RNF152 polyubiquitinates RRAGA
11 Ub:UBE2N [cytosol] + RNF152:RRAGA:GDP:Ub:UBE2N [lysosomal membrane] => RNF152 [lysosomal membrane] + K63polyUb-K142,K220,K230,K244-RRAGA:GDP [cytosol] + 12 UBE2N [cytosol]
Catalysed by: RNF152:RRAGA:GDP:Ub:UBE2N [lysosomal membrane], ubiquitin protein ligase activity (active unit: RNF152) (EC 2.3.2.-)
Where:
  K63polyUb-K142,K220,K230,K244-RRAGA:GDP = complex of GDP, K63polyUb-K142,K220,K230,K244-RRAGA (Rraga)
  K63polyUb-K142,K220,K230,K244-RRAGA (Rraga): with ubiquitinylated lysine at 142, ubiquitinylated lysine at 220, ubiquitinylated lysine at 230, ubiquitinylated lysine at 244
PMID: 25936802, 21203937

Reaction 13: PEX2:PEX10:PEX12 binds PEX5S,L (in PEX5S:PEX13:PEX14) and Ub:UBE2D1,2,3
Ub:UBE2D1,2,3 [cytosol] + PEX5S,L:PEX13:PEX14:PEX2:PEX10:PEX12 [peroxisomal membrane] => PEX2:PEX10:PEX12:PEX5S,L:Ub:UBE2D1,2,3:PEX13:PEX14 [peroxisomal membrane]
Where:
  Ub:UBE2D1,2,3 = complex of ubiquitin, Ub-C85-UBE2D1,2,3
  Ub-C85-UBE2D1,2,3 = any of Ub-C85-UBE2D1, Ub-C85-UBE2D2, Ub-C85-UBE2D3
  PEX5S,L:PEX13:PEX14:PEX2:PEX10:PEX12 = complex of Pex5, PEX13:PEX14, PEX2:PEX10:PEX12
  PEX13:PEX14 = complex of PEX14, PEX13
  PEX2:PEX10:PEX12 = complex of PEX12, PEX10, PEX2
  PEX2:PEX10:PEX12:PEX5S,L:Ub:UBE2D1,2,3:PEX13:PEX14 = complex of Ub:UBE2D1,2,3, PEX5S,L:PEX13:PEX14:PEX2:PEX10:PEX12
PMID: 17726030, 21554508, 10562279, 19208625, 18359941
Follows, from another pathway: Cargo of PEX5S,L translocates from the cytosol to the peroxisomal matrix
Next: step 14

Reaction 14: PEX2:PEX10:PEX12 monoubiquitinates PEX5S,L at cysteine-11
PEX2:PEX10:PEX12:PEX5S,L:Ub:UBE2D1,2,3:PEX13:PEX14 [peroxisomal membrane] => UBE2D1,2,3 [cytosol] + PEX2:PEX10:PEX12:Ub:PEX5S,L:PEX13:PEX14 [peroxisomal membrane]
Catalysed by: PEX2:PEX10:PEX12:PEX5S,L:Ub:UBE2D1,2,3:PEX13:PEX14 [peroxisomal membrane], ubiquitin protein ligase activity (EC 2.3.2.-)
Where:
  UBE2D1,2,3 = any of UBE2D1, UBE2D2, UBE2D3
  PEX2:PEX10:PEX12:Ub:PEX5S,L:PEX13:PEX14 = complex of PEX13:PEX14, Ub:PEX5L, PEX2:PEX10:PEX12
  Ub:PEX5L = complex of ubiquitin, Ub-C11-PEX5L
  Ub-C11-PEX5L: with S-(glycyl)-L-cysteine (Cys-Gly) at 11
PMID: 26344566, 17726030, 21554508, 8991089, 27597759, 19208625, 18359941, 26086376, 24662292
Leads on, in another pathway, to: PEX2:PEX10:PEX12:Ub:PEX5S,L:PEX13:PEX14 binds PEX1:PEX6:PEX26 and ZFAND6

Genes (44): A0A8I6A7P3, A0A8I6AFW8, A0A8I6AGQ8, Bcl10, Cdc73, Ctr9, H2bc1, H2bc4, H2bcl1, Hist1h2bq, Hltf, Leo1, Paf1, Pcna, Pex10, Pex12, Pex13, Pex14, Pex2, Pex5, Prkdc, Rad18, Rnf144a, Rnf152, Rnf181, Rnf20, Rnf40, Rps27a, Rraga, Shprh, Skic8, Uba52, Ubb, Ubc, Ube2a, Ube2b, Ube2d1, Ube2d2, Ube2d3, Ube2e1, Ube2l3, Ube2n, Ube2v2, Wac

Pathway: E3 ubiquitin ligases ubiquitinate target proteins
Reactome R-RNO-8866654; GO: protein ubiquitination (GO:0016567)

Parent pathway: Protein ubiquitination

PMID: 19754430, 17588513, 23657496, 27312108, 23732108, 19436320, 22389392, 23912815, 19489725, 26085183, 24699078, 23747565, 23624913